# Ribosome - Carnobacterium maltaromaticum
KEGG pathway cml03010
Organism: Carnobacterium maltaromaticum (Prokaryotes > Bacteria > Bacilli > Carnobacterium)
Genes are placed on KEGG's reference pathway by orthology. The organism may not use every step.
Class: Genetic Information Processing > Translation

Genes:
* BN424_1030: 16S ribosomal RNA [K01977]
* BN424_228: 16S ribosomal RNA [K01977]
* BN424_2536: 16S ribosomal RNA [K01977]
* BN424_3357: 16S ribosomal RNA [K01977]
* BN424_477: 16S ribosomal RNA [K01977]
* BN424_599: 16S ribosomal RNA [K01977]
* BN424_1034: 23S ribosomal RNA [K01980]
* BN424_232: 23S ribosomal RNA [K01980]
* BN424_2535: 23S ribosomal RNA [K01980]
* BN424_3354: 23S ribosomal RNA [K01980]
* BN424_481: 23S ribosomal RNA [K01980]
* BN424_604: 23S ribosomal RNA [K01980]
* BN424_1036: 5S ribosomal RNA [K01985]
* BN424_233: 5S ribosomal RNA [K01985]
* BN424_2530: 5S ribosomal RNA [K01985]
* BN424_3349: 5S ribosomal RNA [K01985]
* BN424_483: 5S ribosomal RNA [K01985]
* BN424_605: 5S ribosomal RNA [K01985]
* BN424_618: 5S ribosomal RNA [K01985]
* ypfD (BN424_1539): 30S ribosomal protein S1 homolog [K02945]
* rpsB (BN424_1933): ribosomal protein S2 [K02967]
* rpsC (BN424_3432): ribosomal protein S3 [K02982]
* rpsD (BN424_1274): ribosomal protein S4 [K02986]
* rpsE (BN424_3421): ribosomal protein S5 [K02988]
* rpsF (BN424_7): ribosomal protein S6 [K02990]
* rpsG (BN424_1780): ribosomal protein S7 [K02992]
* rpsG (BN424_3444): ribosomal protein S7 [K02992]
* rpsH (BN424_3424): 30S ribosomal protein S8 [K02994]
* rpsI (BN424_3401): 30S ribosomal protein S9 [K02996]
* rpsJ (BN424_3439): ribosomal protein S10 [K02946]
* rpsK (BN424_3413): 30S ribosomal protein S11 [K02948]
* rpsL (BN424_1781): ribosomal protein S12 [K02950]
* rpsL (BN424_3445): ribosomal protein S12 [K02950]
* rpsM (BN424_3414): 30S ribosomal protein S13 [K02952]
* rpsZ (BN424_3425): 30S ribosomal protein S14 type Z [K02954]
* rpsN2 (BN424_572): alternate 30S ribosomal protein S14 [K02954]
* rpsO (BN424_1410): ribosomal protein S15 [K02956]
* rpsP (BN424_1479): ribosomal protein S16 [K02959]
* rpsQ (BN424_3429): 30S ribosomal protein S17 [K02961]
* rpsR (BN424_9): ribosomal protein S18 [K02963]
* rpsS (BN424_3434): ribosomal protein S19 [K02965]
* rpsT (BN424_1398): ribosomal protein S20 [K02968]
* rpsU (BN424_1772): ribosomal protein S21 [K02970]
* rplA (BN424_3464): ribosomal protein L1 [K02863]
* rplB (BN424_3435): ribosomal protein L2 [K02886]
* rplC (BN424_3438): 50S ribosomal protein L3 [K02906]
* rplD (BN424_3437): 50S ribosomal protein L4 [K02926]
* rplE (BN424_3426): 50S ribosomal protein L5 [K02931]
* rplF (BN424_3423): ribosomal protein L6 [K02933]
* rplI (BN424_11): ribosomal protein L9 [K02939]
* rplJ (BN424_3463): 50S ribosomal protein L10 [K02864]
* rplK (BN424_3465): ribosomal protein L11 [K02867]
* rplL (BN424_3462): ribosomal protein L7/L12 [K02935]
* rplM (BN424_3402): ribosomal protein L13 [K02871]
* rplN (BN424_3428): ribosomal protein L14 [K02874]
* rplO (BN424_3419): ribosomal protein L15 [K02876]
* rplP (BN424_3431): ribosomal protein L16 [K02878]
* rplQ (BN424_3411): ribosomal protein L17 [K02879]
* rplR (BN424_3422): ribosomal protein L18 [K02881]
* rplS (BN424_1483): ribosomal protein L19 [K02884]
* rplT (BN424_1152): ribosomal protein L20 [K02887]
* rplU (BN424_1301): ribosomal protein L21 [K02888]
* rplV (BN424_3433): ribosomal protein L22 [K02890]
* rplW (BN424_3436): 50S ribosomal protein L23 [K02892]
* rplX (BN424_3427): ribosomal protein L24 [K02895]
* rplY (BN424_1355): ribosomal protein L25, Ctc-form [K02897]
* rpmA (BN424_1303): ribosomal protein L27 [K02899]
* rpmB (BN424_1465): ribosomal protein L28 [K02902]
* rpmC (BN424_3430): ribosomal protein L29 [K02904]
* rpmD (BN424_3420): ribosomal protein L30 [K02907]
* rpmE (BN424_2845): ribosomal protein L31 [K02909]
* rpmF (BN424_1184): ribosomal protein L32 [K02911]
* rpmG (BN424_2051): ribosomal protein L33 [K02913]
* rpmG (BN424_3469): ribosomal protein L33 [K02913]
* rpmG (BN424_571): ribosomal protein L33 [K02913]
* rpmH (BN424_3659): ribosomal protein L34 [K02914]
* rpmI (BN424_1151): ribosomal protein L35 [K02916]
* rpmJ (BN424_3415): ribosomal protein L36 [K02919]
